Glycolysis in Methylobacterium durans

Class: Carbohydrate degradation. Proteins placed by automatic annotation (unreviewed entries).

Sub-pathway: D-glyceraldehyde 3-phosphate and glycerone phosphate from D-glucose
Step 2 of 4: glucose-6-phosphate isomerase (EC 5.3.1.9). Genes: tal (DK389_29755, A0A2U8WCW5)
  alpha-D-glucose 6-phosphate = beta-D-fructose 6-phosphate [RHEA:11816]
Step 4 of 4: fructose-bisphosphate aldolase (EC 4.1.2.13). Genes: DK389_03685 (A0A2U8W2D9)
  beta-D-fructose 1,6-bisphosphate = D-glyceraldehyde 3-phosphate + dihydroxyacetone phosphate [RHEA:14729]

Sub-pathway: D-glyceraldehyde 3-phosphate from glycerone phosphate
Step 1 of 1: triose-phosphate isomerase (EC 5.3.1.1). Genes: tpiA (DK389_16785, A0A2U8W6Y6)
  D-glyceraldehyde 3-phosphate = dihydroxyacetone phosphate [RHEA:18585]

Sub-pathway: pyruvate from D-glyceraldehyde 3-phosphate
Step 2 of 5: phosphoglycerate kinase (EC 2.7.2.3). Genes: pgk (DK389_03680, A0A2U8W2Q7)
  (2R)-3-phosphoglycerate + ATP = (2R)-3-phospho-glyceroyl phosphate + ADP [RHEA:14801]
Step 3 of 5: phosphoglycerate mutase (2,3-diphosphoglycerate-dependent) (EC 5.4.2.11); phosphoglycerate mutase (2,3-diphosphoglycerate-independent) (EC 5.4.2.12). Genes: gpmA (DK389_11845, A0A2U8W6D5), gpmA (DK389_27725, A0A2U8WBR8), gpmA (DK389_05400, A0A2U8WFS1)
  (2R)-2-phosphoglycerate = (2R)-3-phosphoglycerate [RHEA:15901]
Step 4 of 5: phosphopyruvate hydratase (EC 4.2.1.11). Genes: eno (DK389_26180, A0A2U8WCN4)
  (2R)-2-phosphoglycerate = phosphoenolpyruvate + H2O [RHEA:10164]
Step 5 of 5: pyruvate kinase (EC 2.7.1.40). Genes: pyk (DK389_04805, A0A2U8W1P1), pyk (DK389_31365, A0A2U8WHL9)
  pyruvate + ATP = phosphoenolpyruvate + ADP + H(+) [RHEA:18157]
